Ligand: A0A3L6E0R9
Organism: Zea mays

Receptors in cell-cell communication lists:
1. A0A1Q1BWL2: listed by PlantPhoneDB; from orthologs
2. A0A3L6DQD7: listed by PlantPhoneDB; from orthologs